# Glycoside Hydrolase family GH115

CAZy family.
Mechanism: Inverting a
3D Structure Status: ( β / α ) 8 barrel
Catalytic Nucleophile/Base: Not known
Catalytic Proton Donor: Not known
Note: created from reading Ryabova et al. (2009) FEBS Lett. 583:1457-1462 [PMID: 19344716]

Activities (name, then the residues and bonds around the reacting bond, then the reactant):
EC 3.2.1.131: xylan exo-a-1,2-(4 OMethyl)-glucuronosidase [aDGlcpA_4OMe 1,2 bDXylp 1,4 bDXylp H2O
EC 3.2.1.-: arabinogalactan exo-a-1,6-(4-OMethyl)-glucuronidase [aDGlcpA_4OMe 1,6 bDGalp 1,6 bDGalp H2O
Characterized enzymes:
xylan α-1,2-(4-O-methyl)-glucuronidase / α-glucuronidase (AxyAgu115A; AXY_23000), EC 3.2.1.131 - Amphibacillus xylanus NBRC 15112; GenBank BAM48432.1; UniProt K0J4X5; PDB 6NPS
α-glucuronidase (BoAgu115A; BACOVA_03449; Bovatus_03743) (Agu115A), EC 3.2.1.131 - Bacteroides ovatus ATCC 8483; GenBank EDO10816.1; UniProt A0AAN3A6J9, A7M022; PDB 4C90, 4C91
[arabinogalactan] 4-O-methyl-α-glucuronidase (BtGH115A;BT2958;BT_2958) (GH115A), EC 3.2.1.- - Bacteroides thetaiotaomicron VPI-5482; GenBank AAO78064.1; UniProt Q8A3J6; PDB 5BY3
4-O-methylglucuronoxylan α-glucuronidase (Pjdr2_5977; Pjdr2DRAFT_2962) (Agu115A), EC 3.2.1.131 - Paenibacillus sp. JDR-2; GenBank ACT04581.1
xylan α-1,2-glucuronidase (RiAgu115A;ROSINTL182_08195) (Agu115A), EC 3.2.1.131 - Roseburia intestinalis L1-82; GenBank EEU99942.1; UniProt C7GE43
xylan α-glucuronidase (SdeAgu115A;Sde_1755) (Agu115A=Glu115A), EC 3.2.1.131 - Saccharophagus degradans 2-40; GenBank ABD81015.1; UniProt Q21JW4; PDB 4ZMH
xylan α-1,2-(4-O-methyl)-glucuronidase / α-glucuronidase (SSDG_01527T0, SpGlcA115A), EC 3.2.1.131 - Streptomyces pristinaespiralis ATCC 25486; GenBank WP_005320908.1; UniProt A0A0M4DBW4, B5H8Y8
a-(4-O-methyl)-glucuronidase (PsAgu115; PICST_61283), EC 3.2.1.131 - Scheffersomyces stipitis CBS 6054; GenBank ABN67901.2; UniProt A3LY17
glucuronoxylan a-(4-O-methyl-)glucuronidase (AguB; Agu1; ScAgu115), EC 3.2.1.131 - Schizophyllum commune FGSC 9210 / VTT-D-88362 / ATCC 38548; GenBank ADV52250.1; UniProt F5BAP8